Purine nucleoside salvage in Mycolicibacterium agri

Class: Purine metabolism. Proteins placed by automatic annotation (unreviewed entries).

Member: purine-nucleoside phosphorylase (EC 2.4.2.1). Genes: CQY20_30505 (A0A2A7MQR2)
  a purine 2'-deoxy-D-ribonucleoside + phosphate = a purine nucleobase + 2-deoxy-alpha-D-ribose 1-phosphate [RHEA:36431]
